Lysine biosynthesis in Delftia acidovorans SPH-1

Genome GCF_000018665.1 (Betaproteobacteria); 10 of 12 orthologous groups present.

- MetL1, Aspartate kinase (COG0527; EC 2.7.2.4): DACI_RS12555 (WP_012204430.1, 421 aa)
- Asd, Aspartate-semialdehyde dehydrogenase (COG0136; EC 1.2.1.11): DACI_RS26475 (WP_012207038.1, 370 aa)
- DapA, 4-hydroxy-tetrahydrodipicolinate synthase (COG0329; EC 4.3.3.7): DACI_RS01255 (WP_012202190.1, 303 aa), DACI_RS08045 (WP_043780901.1, 312 aa), DACI_RS16830 (WP_012205180.1, 312 aa), DACI_RS25195 (WP_012206782.1, 309 aa), DACI_RS25725 (WP_012206888.1, 298 aa), DACI_RS26345 (WP_012207012.1, 311 aa)
- DapB, 4-hydroxy-tetrahydrodipicolinate reductase (COG0289; EC 1.17.1.8): DACI_RS30395 (WP_012207804.1, 278 aa)
- DapD, Tetrahydrodipicolinate N-succinyltransferase (COG2171; EC 2.3.1.117): DACI_RS18230 (WP_012205450.1, 274 aa)
- AbgB, N-acetyldiaminopimelate deacetylase (COG1473; EC 3.5.1.47): DACI_RS04800 (WP_012202875.1, 417 aa), DACI_RS05740 (WP_012203063.1, 402 aa), DACI_RS07160 (WP_012203347.1, 458 aa), DACI_RS12380 (WP_012204395.1, 398 aa), DACI_RS14195 (WP_012204680.1, 475 aa), DACI_RS20125 (WP_012205837.1, 392 aa), DACI_RS25945 (WP_012206932.1, 407 aa), DACI_RS28715 (WP_012207476.1, 408 aa)
- DapF, Diaminopimelate epimerase (COG0253; EC 5.1.1.7): DACI_RS07290 (WP_012203383.1, 286 aa)
- LysA, Diaminopimelate decarboxylase (COG0019; EC 4.1.1.20): DACI_RS09050 (WP_043781024.1, 421 aa)
- ARO8, 2-aminoadipate aminotransferase (COG1167; EC 2.6.1.39): DACI_RS01440 (WP_012202227.1, 468 aa), DACI_RS03010 (WP_043780467.1, 392 aa), DACI_RS03020 (WP_012202527.1, 483 aa), DACI_RS09410 (WP_043781063.1, 459 aa), DACI_RS10105 (WP_012203947.1, 509 aa), DACI_RS11130 (WP_043781193.1, 506 aa), DACI_RS12270 (WP_012204373.1, 481 aa), DACI_RS14125 (WP_012204665.1, 487 aa), DACI_RS14185 (WP_012204677.1, 398 aa), DACI_RS14250 (WP_012204691.1, 446 aa), DACI_RS18460 (WP_012205496.1, 509 aa), DACI_RS18660 (WP_012205539.1, 504 aa), DACI_RS21615 (WP_012206089.1, 497 aa), DACI_RS22660 (WP_012206301.1, 460 aa), DACI_RS25520 (WP_012206847.1, 502 aa), DACI_RS27145 (WP_012207165.1, 494 aa), DACI_RS28630 (WP_012207459.1, 425 aa), DACI_RS28680 (WP_012207469.1, 508 aa), DACI_RS29715 (WP_012207675.1, 455 aa)
- LysX, LysW-2-aminoadipate ligase (COG0189; EC 6.3.2.43): DACI_RS30325 (WP_012207791.1, 316 aa)
Not found in this genome: Lys2b (COG3320), Saccharopine reductase (COG1748)
